Prephenate biosynthesis in Tetrabaena socialis

Class: Metabolic intermediate biosynthesis. Proteins placed by automatic annotation (unreviewed entries).

Sub-pathway: prephenate from chorismate
Step 1 of 1: chorismate mutase (EC 5.4.99.5). Genes: TSOC_008327 (A0A2J7ZYR7)
  chorismate = prephenate [RHEA:13897]
